# Caprolactam degradation - Phaeobacter sp. G2
KEGG pathway phae00930
Organism: Phaeobacter sp. G2 (Prokaryotes > Bacteria > Alphaproteobacteria > Phaeobacter)
Genes are placed on KEGG's reference pathway by orthology. The organism may not use every step.
Class: Metabolism > Xenobiotics biodegradation and metabolism

[Reactions]
  Cyclohexanone => epsilon-Caprolactone. Cyclohexanone + Oxygen + NADPH + H+ <=> epsilon-Caprolactone + NADP+ + H2O (R02231, EC 1.14.13.22). Catalysed by cyclohexanone monooxygenase: N1037_20600.
  epsilon-Caprolactone => 6-Hydroxyhexanoic acid. epsilon-Caprolactone + H2O <=> 6-Hydroxyhexanoic acid (R03751, EC 3.1.1.83). Catalysed by epsilon-lactone hydrolase: N1037_21380.
  Adipyl-CoA => 5-Carboxy-2-pentenoyl-CoA. Adipyl-CoA + FAD <=> 5-Carboxy-2-pentenoyl-CoA + FADH2 (R06943, EC 1.3.99.-). Catalysed by acyl-CoA dehydrogenase: N1037_21155, N1037_21355.
  5-Carboxy-2-pentenoyl-CoA => (3S)-3-Hydroxyadipyl-CoA. 5-Carboxy-2-pentenoyl-CoA + H2O <=> (3S)-3-Hydroxyadipyl-CoA (R06942, EC 4.2.1.17). Catalysed by 3-hydroxyacyl-CoA dehydrogenase / enoyl-CoA hydratase / 3-hydroxybutyryl-CoA epimerase: N1037_10125.
  (3S)-3-Hydroxyadipyl-CoA => 3-Oxoadipyl-CoA. (3S)-3-Hydroxyadipyl-CoA + NAD+ <=> 3-Oxoadipyl-CoA + NADH + H+ (R06941, EC 1.1.1.35). Catalysed by 3-hydroxyacyl-CoA dehydrogenase / enoyl-CoA hydratase / 3-hydroxybutyryl-CoA epimerase: N1037_10125.
  Cyclohexane => Cyclohexanol. Cyclohexane + Oxygen + NADH + H+ <=> Cyclohexanol + NAD+ + H2O (R06945, EC 1.14.15.3). Catalysed by alkane 1-monooxygenase: N1037_01395, N1037_19950.
  Cyclohexanol <=> Cyclohexanone. Cyclohexanone + NADH + H+ <=> Cyclohexanol + NAD+ (R02229, EC 1.1.1.163). Catalysed by cyclopentanol dehydrogenase: N1037_20605.
